TCA cycle in Pseudomonas psychrotolerans PRS08 11306
Subsystem of EMBL GEMs Pseudomonas psychrotolerans PRS08 11306, a genome-scale metabolic model of Pseudomonas psychrotolerans PRS08 11306. It holds 3 reactions and 3 genes.
The model file names no subsystems; reactions are grouped by the subsystem or pathway that their identifiers have in BiGG, VMH, KEGG or MetaCyc, so a group may be only a fragment of its pathway.

- ATP + Bicarbonate + Pyruvate -> ADP + H+ + Oxaloacetate + Phosphate in the cytosol. Pyruvate carboxylase (EC 6.4.1.1), encoded by WP_058761387.1.
- NAD+ + Dihydrolipoamide -> H+ + NADH + Lipoamide in the cytosol. Pyruvate dehydrogenase (dihydrolipoamide dehydrogenase) reversible (EC 1.8.1.4), encoded by WP_058767092.1.
- 2-Oxoglutarate + H+ + Lipoamide <-> CO2 + S Succinyldihydrolipoamide in the cytosol. Oxoglutarate dehydrogenase (lipoamide) (EC 1.2.4.2), encoded by WP_058767091.1.